Pyridoxine 5'-phosphate biosynthesis in Elizabethkingia bruuniana

Class: Cofactor biosynthesis. Proteins placed by automatic annotation (unreviewed entries).

Sub-pathway: pyridoxine 5'-phosphate from D-erythrose 4-phosphate
Step 3 of 5: phosphoserine transaminase (EC 2.6.1.52). Genes: serC (I6H88_16605, A0A7T7UXI0)
  4-(phosphooxy)-L-threonine + 2-oxoglutarate = (R)-3-hydroxy-2-oxo-4-phosphooxybutanoate + L-glutamate [RHEA:16573]
  O-phospho-L-serine + 2-oxoglutarate = 3-phosphooxypyruvate + L-glutamate [RHEA:14329]
Step 5 of 5: pyridoxine 5'-phosphate synthase (EC 2.6.99.2). Genes: pdxJ (I6H88_11950, A0A7T7UVV0)
  3-amino-2-oxopropyl phosphate + 1-deoxy-D-xylulose 5-phosphate = pyridoxine 5'-phosphate + phosphate + 2 H2O + H(+) [RHEA:15265]
